One subsystem of KBase model GCF_000092465.1, a genome-scale metabolic model of Staphylothermus hellenicus DSM 12710: 7 reactions and 9 genes.
The model file names no subsystems; reactions are grouped by the subsystem or pathway that their identifiers have in BiGG, VMH, KEGG or MetaCyc, so a group may be only a fragment of its pathway.

1. N-Acetyl-D-glucosamine-6-phosphate amidohydrolase, EC 3.5.1.25
   H2O + N-Acetyl-D-glucosamine 6-phosphate <-> Acetate + D-Glucosamine phosphate  (cytosol)
   Genes: nagA

2. D-Glucosamine 1-phosphate 1,6-phosphomutase, EC 5.4.2.10
   D-Glucosamine1-phosphate <-> D-Glucosamine phosphate  (cytosol)
   Genes: SHELL_RS04830 and SHELL_RS03445

3. Acetyl-CoA:D-glucosamine-1-phosphate N-acetyltransferase, EC 2.3.1.157
   Acetyl-CoA + D-Glucosamine1-phosphate -> CoA + H+ + N-Acetyl-D-glucosamine1-phosphate  (cytosol)
   Genes: glmU and SHELL_RS00080

4. UTP:N-acetyl-alpha-D-glucosamine-1-phosphate uridylyltransferase, EC 2.7.7.23
   UTP + N-Acetyl-D-glucosamine1-phosphate <-> PPi + UDP-N-acetylglucosamine  (cytosol)
   Genes: glmU and SHELL_RS00080

5. UDP-N-acetyl-D-glucosamine 4-epimerase, EC 5.1.3.2, 5.1.3.7
   UDP-N-acetylglucosamine <-> UDP-N-acetyl-D-galactosamine  (cytosol)
   Genes: SHELL_RS02620 and SHELL_RS04395 and SHELL_RS04115 and SHELL_RS04300

6. Phosphoenolpyruvate:UDP-N-acetyl-D-glucosamine 1-carboxyvinyl-transferase, EC 2.5.1.7
   UDP-N-acetylglucosamine + Phosphoenolpyruvate -> Phosphate + UDP-N-acetylglucosamine enolpyruvate  (cytosol)

7. UDP-N-acetylmuramate:NADP+ oxidoreductase, EC 1.1.1.158, 1.3.1.98
   NADPH + H+ + UDP-N-acetylglucosamine enolpyruvate -> NADP + UDP-MurNAc  (cytosol)

Subsystem: Amino sugar and nucleotide sugar metabolism